AMP biosynthesis via salvage pathway in Mycobacterium kumamotonense

Class: Purine metabolism. Proteins placed by automatic annotation (unreviewed entries).

Sub-pathway: AMP from ADP
Step 1 of 1: adenylate kinase (EC 2.7.4.3). Genes: adk (ACT18_04200, A0A1B8SJY0)
  AMP + ATP = 2 ADP [RHEA:12973]

Sub-pathway: AMP from adenine
Step 1 of 1: adenine phosphoribosyltransferase (EC 2.4.2.7). Genes: apt (ACT18_13370, A0A1B8SF22)
  AMP + diphosphate = 5-phospho-alpha-D-ribose 1-diphosphate + adenine [RHEA:16609]
